Glycolysis / Gluconeogenesis - Theileria annulata
KEGG pathway tan00010
Organism: Theileria annulata (Eukaryotes > Protists > Alveolates > Apicomplexans)
Derived from the reference map by orthology, which does not show that the pathway is active here.
Class: Metabolism > Carbohydrate metabolism

Glycolysis is the process of converting glucose into pyruvate and generating small amounts of ATP (energy) and NADH (reducing power). It is a central pathway that produces important precursor metabolites: six-carbon compounds of glucose-6P and fructose-6P and three-carbon compounds of glycerone-P, glyceraldehyde-3P, glycerate-3P, phosphoenolpyruvate, and pyruvate. Acetyl-CoA, another important precursor metabolite, is produced by oxidative decarboxylation of pyruvate. When the enzyme genes of this pathway are examined in completely sequenced genomes, the reaction steps of three-carbon compounds from glycerone-P to pyruvate form a conserved core module, which is found in almost all organisms and which sometimes contains operon structures in bacterial genomes. Gluconeogenesis is a synthesis pathway of glucose from noncarbohydrate precursors. It is essentially a reversal of glycolysis with minor variations of alternative paths.

Glycolysis (Embden-Meyerhof pathway), glucose => pyruvate (module M00001, complete in this genome)
1) alpha-D-Glucose => alpha-D-Glucose 6-phosphate. ATP + alpha-D-Glucose <=> ADP + alpha-D-Glucose 6-phosphate (R01786, EC 2.7.1.1). Catalysed by hexokinase: TA19800, TA19810.
2) alpha-D-Glucose 6-phosphate <=> D-Fructose 6-phosphate (R13199, EC 5.3.1.9). Catalysed by glucose-6-phosphate isomerase: TA04045.
3) D-Fructose 6-phosphate => D-Fructose 1,6-bisphosphate. ATP + D-Fructose 6-phosphate <=> ADP + D-Fructose 1,6-bisphosphate (R00756, EC 2.7.1.11). Catalysed by 6-phosphofructokinase: TA13950.
4) D-Fructose 1,6-bisphosphate <=> Glycerone phosphate + D-Glyceraldehyde 3-phosphate (R01068, EC 4.1.2.13). Catalysed by fructose-bisphosphate aldolase, class I: TA20060.
5) Glycerone phosphate <=> D-Glyceraldehyde 3-phosphate. D-Glyceraldehyde 3-phosphate <=> Glycerone phosphate (R01015, EC 5.3.1.1). Catalysed by triosephosphate isomerase (TIM): TA08590, TA10540.
6) D-Glyceraldehyde 3-phosphate <=> 3-Phospho-D-glyceroyl phosphate. D-Glyceraldehyde 3-phosphate + Orthophosphate + NAD+ <=> 3-Phospho-D-glyceroyl phosphate + NADH + H+ (R01061, EC 1.2.1.12). Catalysed by glyceraldehyde 3-phosphate dehydrogenase (phosphorylating): TA08145, TA15530.
7) 3-Phospho-D-glyceroyl phosphate <=> 3-Phospho-D-glycerate. ATP + 3-Phospho-D-glycerate <=> ADP + 3-Phospho-D-glyceroyl phosphate (R01512, EC 2.7.2.3). Catalysed by phosphoglycerate kinase: TA06655.
8) 3-Phospho-D-glycerate <=> 2-Phospho-D-glycerate. 2-Phospho-D-glycerate <=> 3-Phospho-D-glycerate (R01518, EC 5.4.2.11). Catalysed by 2,3-bisphosphoglycerate-dependent phosphoglycerate mutase: TA10465.
9) 2-Phospho-D-glycerate <=> Phosphoenolpyruvate. 2-Phospho-D-glycerate <=> Phosphoenolpyruvate + H2O (R00658, EC 4.2.1.11). Catalysed by enolase 1/2/3: TA10425.
10) Phosphoenolpyruvate => Pyruvate. ATP + Pyruvate <=> ADP + Phosphoenolpyruvate (R00200, EC 2.7.1.40). Catalysed by pyruvate kinase: TA10915, TA11540.

Further reactions
  Oxaloacetate => Phosphoenolpyruvate. ATP + Oxaloacetate <=> ADP + Phosphoenolpyruvate + CO2 (R00341, EC 4.1.1.49). Catalysed by phosphoenolpyruvate carboxykinase (ATP): TA20590.
  Enzyme N6-(dihydrolipoyl)lysine <=> Enzyme N6-(lipoyl)lysine. Enzyme N6-(dihydrolipoyl)lysine + NAD+ <=> Enzyme N6-(lipoyl)lysine + NADH + H+ (R07618, EC 1.8.1.4). Catalysed by dihydrolipoyl dehydrogenase: TA03445.
  beta-D-Glucose => beta-D-Glucose 6-phosphate. ATP + beta-D-Glucose <=> ADP + beta-D-Glucose 6-phosphate (R01600, EC 2.7.1.1). Catalysed by hexokinase: TA19800, TA19810.
  alpha-D-Glucose 6-phosphate <=> beta-D-Glucose 6-phosphate (R02739, EC 5.3.1.9). Catalysed by glucose-6-phosphate isomerase: TA04045.
  alpha-D-Glucose 6-phosphate <=> beta-D-Fructose 6-phosphate (R02740, EC 5.3.1.9). Catalysed by glucose-6-phosphate isomerase: TA04045.
  Acetate => Acetyl-CoA. ATP + Acetate + CoA <=> AMP + Diphosphate + Acetyl-CoA (R00235, EC 6.2.1.1). Catalysed by acetyl-CoA synthetase: TA07295.

Modules complete in this genome
  Glycolysis, core module involving three-carbon compounds (M00002)
  Glycolysis (Embden-Meyerhof pathway), glucose => pyruvate (M00001)
